# Pentose and glucuronate interconversions - Sodalis ligni
KEGG pathway slig00040
Organism: Sodalis ligni (Prokaryotes > Bacteria > Enterobacteria > Sodalis)
Derived from the reference map by orthology, which does not show that the pathway is active here.
Class: Metabolism > Carbohydrate metabolism

## Glucuronate degradation, glucuronate => pyruvate + glyceraldehyde-3P (module M00061, complete in this genome)
Step 1: D-Glucuronate <=> D-Fructuronate (R01482, EC 5.3.1.12). Catalysed by glucuronate isomerase: uxaC (GTU79_03340), uxaC (GTU79_25345).
Step 2: D-Fructuronate <=> D-Mannonate. D-Mannonate + NAD+ <=> D-Fructuronate + NADH + H+ (R02454, EC 1.1.1.57). Catalysed by fructuronate reductase: GTU79_14685, GTU79_25350.
Step 3: D-Mannonate <=> 2-Dehydro-3-deoxy-D-gluconate. D-Mannonate <=> 2-Dehydro-3-deoxy-D-gluconate + H2O (R05606, EC 4.2.1.8). Catalysed by mannonate dehydratase: uxuA (GTU79_10960), uxuA (GTU79_14695).
Step 4: 2-Dehydro-3-deoxy-D-gluconate <=> 2-Dehydro-3-deoxy-6-phospho-D-gluconate. ATP + 2-Dehydro-3-deoxy-D-gluconate <=> ADP + 2-Dehydro-3-deoxy-6-phospho-D-gluconate (R01541, EC 2.7.1.45). Catalysed by 2-dehydro-3-deoxygluconokinase: GTU79_00570, GTU79_14675.
Step 5: 2-Dehydro-3-deoxy-6-phospho-D-gluconate <=> Pyruvate + D-Glyceraldehyde 3-phosphate. 2-Dehydro-3-deoxy-6-phospho-D-gluconate <=> D-Glyceraldehyde 3-phosphate + Pyruvate (R05605, EC 4.1.2.14). Catalysed by 2-dehydro-3-deoxyphosphogluconate aldolase / (4S)-4-hydroxy-2-oxoglutarate aldolase: GTU79_16160.

## Galacturonate degradation, bacteria, galacturonate => pyruvate + glyceraldehyde-3P (module M00631, complete in this genome)
Step 1: D-Galacturonate <=> D-Tagaturonate (R01983, EC 5.3.1.12). Catalysed by glucuronate isomerase: uxaC.
Step 2: D-Tagaturonate => D-Altronate. D-Altronate + NAD+ <=> D-Tagaturonate + NADH + H+ (R02555, EC 1.1.1.58). Catalysed by tagaturonate reductase: GTU79_03345.
Step 3: D-Altronate => 2-Dehydro-3-deoxy-D-gluconate. D-Altronate <=> 2-Dehydro-3-deoxy-D-gluconate + H2O (R01540, EC 4.2.1.7). Catalysed by altronate hydrolase: GTU79_03350; altronate dehydratase small subunit: GTU79_28030; altronate dehydratase large subunit: GTU79_05845, GTU79_28025.
Step 4: 2-Dehydro-3-deoxy-D-gluconate <=> 2-Dehydro-3-deoxy-6-phospho-D-gluconate. Reaction R01541 (GTU79_00570, GTU79_14675), as in step 4 of module M00061.
Step 5: 2-Dehydro-3-deoxy-6-phospho-D-gluconate <=> Pyruvate + D-Glyceraldehyde 3-phosphate. Reaction R05605 (GTU79_16160), as in step 5 of module M00061.

## Further reactions
- Xylitol <=> D-Xylulose. Xylitol + NAD+ <=> D-Xylulose + NADH + H+ (R01896, EC 1.1.1.9). Catalysed by D-xylulose reductase: GTU79_26695.
- D-Xylulose <=> D-Xylulose 5-phosphate. ATP + D-Xylulose <=> ADP + D-Xylulose 5-phosphate (R01639, EC 2.7.1.17). Catalysed by xylulokinase: xylB (GTU79_05670), xylB (GTU79_09700), xylB (GTU79_25655), GTU79_26205, xylB (GTU79_26225), xylB (GTU79_26690).
- D-Glucose 1-phosphate => UDP-glucose. UTP + D-Glucose 1-phosphate <=> Diphosphate + UDP-glucose (R00289, EC 2.7.7.9). Catalysed by UTP--glucose-1-phosphate uridylyltransferase: galU (GTU79_15645), GTU79_18395.
- L-Gulonate <=> D-Fructuronate. L-Gulonate + NAD+ <=> D-Fructuronate + NADH + H+ (R10848, EC 1.1.1.380). Catalysed by L-gulonate 5-dehydrogenase: GTU79_10315.
- 3-Dehydro-L-gulonate => 3-Dehydro-L-gulonate 6-phosphate. 3-Dehydro-L-gulonate + ATP <=> 3-Dehydro-L-gulonate 6-phosphate + ADP (R07127, EC 2.7.1.53). Catalysed by L-xylulokinase: GTU79_02465.
- L-Xylulose <=> L-Xylulose 5-phosphate. ATP + L-Xylulose <=> ADP + L-Xylulose 5-phosphate (R01901, EC 2.7.1.53). Catalysed by L-xylulokinase: GTU79_02465.
- L-Xylulose <=> L-Xylulose 1-phosphate. ATP + L-Xylulose <=> ADP + L-Xylulose 1-phosphate (R01902, EC 2.7.1.5). Catalysed by rhamnulokinase: rhaB (GTU79_26615).
- L-Xylulose 1-phosphate <=> Glycerone phosphate + Glycolaldehyde (R01785, EC 4.1.2.19). Catalysed by rhamnulose-1-phosphate aldolase: rhaD (GTU79_04190).
- 2-Dehydro-3-deoxy-D-xylonate <=> Pyruvate. 2-Dehydro-3-deoxy-D-xylonate <=> Pyruvate + Glycolaldehyde (R01782, EC 4.1.2.28). Catalysed by 2-dehydro-3-deoxy-D-pentonate aldolase: GTU79_18585.
- D-Xylose <=> D-Xylulose (R01432, EC 5.3.1.5). Catalysed by xylose isomerase: xylA (GTU79_25650).
- D-Xylulose <=> D-Lyxose (R01898, EC 5.3.1.15). Catalysed by D-lyxose ketol-isomerase: GTU79_26700.
- 5-Dehydro-4-deoxy-D-glucuronate <=> (4S)-4,6-Dihydroxy-2,5-dioxohexanoate (R04383, EC 5.3.1.17). Catalysed by 4-deoxy-L-threo-5-hexosulose-uronate ketol-isomerase: kduI (GTU79_14040).
- 4-Deoxy-L-threo-hex-4-enopyranuronate <=> 5-Dehydro-4-deoxy-D-glucuronate (R13196, EC 4.2.99.25). Catalysed by unsaturated pyranuronate lyase: GTU79_14045.
- 2-Dehydro-3-deoxy-D-gluconate <=> (4S)-4,6-Dihydroxy-2,5-dioxohexanoate. 2-Dehydro-3-deoxy-D-gluconate + NAD+ <=> (4S)-4,6-Dihydroxy-2,5-dioxohexanoate + NADH + H+ (R01542, EC 1.1.1.127). Catalysed by 2-dehydro-3-deoxy-D-gluconate 5-dehydrogenase: kduD (GTU79_14035).
- D-Ribulose 5-phosphate <=> D-Xylulose 5-phosphate (R01529, EC 5.1.3.1). Catalysed by ribulose-phosphate 3-epimerase: rpe (GTU79_02285).
- D-Arabinose <=> D-Ribulose (R01577, EC 5.3.1.3). Catalysed by L-fucose/D-arabinose isomerase: fucI (GTU79_25775).
- D-Ribulose <=> D-Ribulose 5-phosphate. ATP + D-Ribulose <=> ADP + D-Ribulose 5-phosphate (R01526, EC 2.7.1.16, 2.7.1.47). Catalysed by L-ribulokinase: GTU79_14460; D-ribulokinase: GTU79_00035; ribulokinase: GTU79_02485.
- D-Ribulose => D-Ribulose 1-phosphate. ATP + D-Ribulose <=> ADP + D-Ribulose 1-phosphate (R12695, EC 2.7.1.51). Catalysed by L-fuculokinase: fucK (GTU79_25780).
- D-Ribulose 1-phosphate <=> Glycerone phosphate + Glycolaldehyde (R12696, EC 4.1.2.17). Catalysed by L-fuculose-phosphate aldolase: GTU79_25755.
- L-Arabinose <=> L-Ribulose (R01761, EC 5.3.1.4). Catalysed by L-arabinose isomerase: araA (GTU79_14455).
- L-Ribulose <=> L-Ribulose 5-phosphate. ATP + L-Ribulose <=> ADP + L-Ribulose 5-phosphate (R02439, EC 2.7.1.16). Catalysed by L-ribulokinase: GTU79_14460; ribulokinase: GTU79_02485.
- L-Ribulose 5-phosphate <=> L-Xylulose 5-phosphate (R03244, EC 5.1.3.22). Catalysed by L-ribulose-5-phosphate 3-epimerase: GTU79_02460.
- L-Ribulose 5-phosphate <=> D-Xylulose 5-phosphate (R05850, EC 5.1.3.4). Catalysed by L-ribulose-5-phosphate 4-epimerase: GTU79_02455, araD (GTU79_15285).
- D-Arabitol <=> D-Xylulose. D-Arabitol + NAD+ <=> D-Xylulose + NADH + H+ (R05604, EC 1.1.1.11). Catalysed by D-arabinitol 4-dehydrogenase: GTU79_26230.

## Modules complete in this genome
- Glucuronate degradation, glucuronate => pyruvate + glyceraldehyde-3P (M00061)
- Galacturonate degradation, bacteria, galacturonate => pyruvate + glyceraldehyde-3P (M00631)
